Organism: Bacillus zhangzhouensis. Proteins placed by automatic annotation (unreviewed entries).

Sub-pathway: glutaryl-CoA from L-lysine
Step 6 of 6: dihydrolipoyllysine-residue succinyltransferase (EC 2.3.1.61). Genes: BA70_14125 (A0A081LDY4)
  N(6)-[(R)-dihydrolipoyl]-L-lysyl-[protein] + succinyl-CoA = N(6)-[(R)-S(8)-succinyldihydrolipoyl]-L-lysyl-[protein] + CoA [RHEA:15213]

Pathway: L-lysine degradation via saccharopine pathway (amino-acid degradation) in Bacillus zhangzhouensis.
